Selenocysteinyl-tRNA(Sec) biosynthesis in Volucribacter psittacicida

Class: Aminoacyl-tRNA biosynthesis. Proteins placed by automatic annotation (unreviewed entries).

Sub-pathway: L-seryl-tRNA(Sec) from L-serine and tRNA(Sec)
Step 1 of 1: serine--tRNA ligase (EC 6.1.1.11). Genes: serS (EV694_0003, A0A4R1G4J8)
  tRNA(Sec) + L-serine + ATP = L-seryl-tRNA(Sec) + AMP + diphosphate + H(+) [RHEA:42580]
  tRNA(Ser) + L-serine + ATP = L-seryl-tRNA(Ser) + AMP + diphosphate + H(+) [RHEA:12292]

Sub-pathway: selenocysteinyl-tRNA(Sec) from L-seryl-tRNA(Sec) (bacterial route)
Step 1 of 1: L-seryl-tRNA(Sec) selenium transferase (EC 2.9.1.1). Genes: selA (EV694_1356, A0A4R1FVJ1)
  L-seryl-tRNA(Sec) + selenophosphate + H(+) = L-selenocysteinyl-tRNA(Sec) + phosphate [RHEA:22728]
